Organism: Erythranthe guttata

Inferred computationally, by protein orthology, from the curated rice pathway; names of forms and residue numbers follow that pathway's proteins.

Steps in order:

Step 1: malonyl-CoA+(E)-cinnamoyl-CoA->pinocembrin chalcone+coenzyme A+CO2
Inputs: 3 Mal-CoA + (E)-cinnamoyl-CoA
Outputs: pinocembrin chalcone + 3 CO2 + 4 CoA-SH
Compartment: cytosol
Catalyst: Homologues of chalcone synthase (LOC_OS07G11440.1), acyltransferase activity (EC 2.3)
Where:
  Mal-CoA = malonyl-CoA(5-)
  CoA-SH = coenzyme A(4-)
  Homologues of chalcone synthase (LOC_OS07G11440.1) = any of Migut.G00629.1, Migut.G00630.1, Migut.G00628.1, Migut.G00627.1
Leads to: step 2

Step 2: pinocembrin chalcone->(2S)-pinocembrin
Inputs: pinocembrin chalcone
Outputs: (2S)-pinocembrin
Compartment: cytosol
Catalyst: Migut.H02033.1, chalcone isomerase activity (EC 5.5.1.6)

Genes (5): Migut.G00627.1, Migut.G00628.1, Migut.G00629.1, Migut.G00630.1, Migut.H02033.1

Name of the pathway: Pinobanksin biosynthesis
Plant Reactome R-MGU-1119513; GO: flavonoid biosynthetic process (GO:0009813)

Parent pathway: Secondary metabolism